cobalamin salvage (eukaryotic) in Chlorella ohadii
Subsystem of Chlorella Ohadii GEM (fayazsoleymani/c_ohadii_GEM), a genome-scale metabolic model of Chlorella ohadii. It holds 5 reactions and 3 genes.
The model file names no subsystems; reactions are grouped by the subsystem or pathway that their identifiers have in BiGG, VMH, KEGG or MetaCyc, so a group may be only a fragment of its pathway.

- CPD-20905 + ATP -> B12-Corrinoid-Adenosyltranferase + triphosphate in the endoplasmicReticulum. cob(I)alamin adenosyltransferase, encoded by KAI7843305.1.
- Apo-Methionine-synthase + H+ + CPD-20918 -> Methionine-synthase-cob-II-alamins + CblC + CblD in the cytoplasm. cob(II)alamin transferase, encoded by KAI7842745.1.
- CPD-20917 + CblD -> CPD-20918 in the cytoplasm. CblC-CblD binding, encoded by KAI7842745.1.
- Corrinoid-Adenosyltransferases + CPD-20918 -> CPD-20904 + CblC + CblD in the cytoplasm. cob(II)alamin transferase, encoded by KAI7842745.1.
- 2 Methionine-synthase-cob-II-alamins [cytoplasm] + NADPH [cytoplasm] + 2 S-adenosyl-L-methionine [cytoplasm] + 5.88309e-05 prot_KAI7841639.1 [0] -> 2 S-adenosyl-L-homocysteine [cytoplasm] + 2 METHIONINE-SYNTHASE-METHYLCOBALAMIN [cytoplasm] + NADP+ [cytoplasm] + H+ [cytoplasm]. methionine synthase reductase (EC 1.16.1.8), encoded by KAI7836192.1.